Organism: Trichoderma arundinaceum. Proteins placed by automatic annotation (unreviewed entries).

Sub-pathway: L-valine from pyruvate
Step 1 of 4: acetolactate synthase (EC 2.2.1.6). Genes: TARUN_3051 (A0A395NT81)
  2 pyruvate + H(+) = (2S)-2-acetolactate + CO2 [RHEA:25249]
Step 2 of 4: ketol-acid reductoisomerase (NADP(+)) (EC 1.1.1.86); ketol-acid reductoisomerase [NAD(P)(+)] (EC 1.1.1.383). Genes: TARUN_8645 (A0A395NBZ6)
  (2R)-2,3-dihydroxy-3-methylbutanoate + NADP(+) = (2S)-2-acetolactate + NADPH + H(+) [RHEA:22068]
  (2R,3R)-2,3-dihydroxy-3-methylpentanoate + NADP(+) = (S)-2-ethyl-2-hydroxy-3-oxobutanoate + NADPH + H(+) [RHEA:13493]
Step 3 of 4: dihydroxy-acid dehydratase (EC 4.2.1.9). Genes: TARUN_413 (A0A395P0J4)
  (2R)-2,3-dihydroxy-3-methylbutanoate = 3-methyl-2-oxobutanoate + H2O [RHEA:24809]
  (2R,3R)-2,3-dihydroxy-3-methylpentanoate = (S)-3-methyl-2-oxopentanoate + H2O [RHEA:27694]
Step 3 of 4: dihydroxy-acid dehydratase (EC 4.2.1.9). Genes: TARUN_2861 (A0A395NTK3)
  (2R,3R)-2,3-dihydroxy-3-methylpentanoate = (S)-3-methyl-2-oxopentanoate + H2O [RHEA:27694]
  (2R)-2,3-dihydroxy-3-methylbutanoate = 3-methyl-2-oxobutanoate + H2O [RHEA:24809]

Not placed at a step:
Other members. Genes: TARUN_1262 (A0A395NYV8)

Pathway: L-valine biosynthesis (amino-acid biosynthesis) in Trichoderma arundinaceum.
